EMBL GEMs Mycobacterium phlei CCUG 21000, a genome-scale metabolic model of Mycobacterium phlei CCUG 21000: subsystems with one or two reactions
The model file names no subsystems; reactions are grouped by the subsystem or pathway that their identifiers have in BiGG, VMH, KEGG or MetaCyc, so a group may be only a fragment of its pathway.

Glycolysis
1. Dehydrogluconokinase, EC 2.7.1.13
   ATP + 2 H+ + 2-Dehydro-D-gluconate → ADP + 6-Phospho-2-dehydro-D-gluconate  (cytosol)
   Genes: DYB71_RS04415 [WP_040635198_1]
2. Phosphogluconate 2 dehydrogenase, EC 1.1.1.43
   NADPH + 6-Phospho-2-dehydro-D-gluconate ⇌ 6-Phospho-D-gluconate + 2 H+ + NADP+  (cytosol)
   Genes: DYB71_RS05830 [WP_061482700_1]

PHAs Metabolism
1. 3 Hydroxyacyl ACPCoA Transacylase
   (R)-3-Hydroxydecanoyl-[acyl-carrier protein] + CoA ⇌ Acyl carrier protein + (R)-Hydroxydecanoyl-CoA  (cytosol)
2. 3R  3 Hydroxyacyl CoANADP oxidoreductase, EC 1.1.1.36
   3-Oxodecanoyl-CoA + H+ + NADPH ⇌ NADP+ + (R)-Hydroxydecanoyl-CoA  (cytosol)
   Genes: DYB71_RS18300 [WP_003889611_1]

Benzoate degradation
1. 3-oxoadipyl-CoA thiolase, EC 2.3.1.174
   CoA + 3-Oxoadipyl-CoA → Acetyl-CoA + Succinyl-CoA  (cytosol)
   Genes: DYB71_RS02630 [WP_003888470_1] or DYB71_RS20870 [WP_061482196_1] or fadA6 [WP_061482374_1]

Urea cycle and metabolism of amino groups
1. 4-Aminobutyraldehyde:NAD+ oxidoreductase, EC 1.2.1.3
   4-Aminobutanal + H2O + NADP+ → 4-Aminobutanoate + 2 H+ + NADPH  (cytosol)
   Genes: adh [WP_003888347_1]

Aminosugars metabolism
1. Phosphoacetylglucosamine mutase, EC 5.4.2.3
   N-Acetyl-D-glucosamine 6-phosphate ⇌ N-Acetyl-D-glucosamine 1-phosphate  (cytosol)
   Genes: glmM [WP_003886956_1]

Purine synthesis
1. Adenosine kinase
   Adenosine + GTP → AMP + GDP + H+  (cytosol)
   Genes: DYB71_RS16270 [WP_061482883_1]
2. Adenosine kinase
   Adenosine + DGTP → AMP + DGDP + H+  (cytosol)
   Genes: DYB71_RS16270 [WP_061482883_1]

Transport of unknown mechanism
1. Acetamide transport, extracellular
   Acetamide [extracellular space] ⇌ Acetamide [cytosol]

Thiamine metabolism
1. 4 amino 5 hydroxymethyl 2 methylpyrimidine synthetase
   5-amino-1-(5-phospho-D-ribosyl)imidazole + 2 H+ → 4-Amino-5-hydroxymethyl-2-methylpyrimidine + Glycolaldehyde + Phosphate  (cytosol)
   Genes: thiC [WP_003887051_1]

IMP Biosynthesis
1. Phosphoribosylaminoimidazole carboxylase, EC 4.1.1.21
   5-amino-1-(5-phospho-D-ribosyl)imidazole + CO2 ⇌ 5-amino-1-(5-phospho-D-ribosyl)imidazole-4-carboxylate + H+  (cytosol)
   Genes: (WP_003886353.1 and purE [WP_040632796_1]) or (WP_003886353.1 and DYB71_RS08165 [WP_061481503_1])

Ubiquinone Biosynthesis
1. S-adenosylmethione:2-demthylmenaquinone methyltransferase (menaquinone 8)
   2-Demethylmenaquinone 8 + S-Adenosyl-L-methionine + H+ → S-Adenosyl-L-homocysteine + Menaquinol 8  (cytosol)
   Genes: DYB71_RS05005 [WP_003886103_1]

Glycine, serine and threonine metabolism
1. Betaine-aldehyde dehydrogenase, EC 1.2.1.8
   Betaine aldehyde + H2O + NAD+ → Glycine betaine + 2 H+ + NADH  (cytosol)
   Genes: DYB71_RS07840 [WP_003886403_1]
2. Glycine-cleavage complex, EC 1.4.4.2
   Glycine + H+ + Lipoylprotein → CO2 + S Aminomethyldihydrolipoylprotein  (cytosol)
   Genes: gcvP [WP_061482862_1]

Alternate Carbon and Nitrogen source, Amines and Polyamines Metabolism
1. Betaine-aldehyde dehydrogenase, EC 1.2.1.8
   Betaine aldehyde + H2O + NADP+ → Glycine betaine + 2 H+ + NADPH  (cytosol)
   Genes: DYB71_RS07840 [WP_003886403_1]
2. CHOLINE-SULFATASE-RXN, EC 3.1.6.6
   H2O + Choline sulfate → Choline + H+ + Sulfate  (cytosol)
   Genes: DYB71_RS05820 [WP_061482701_1]

Butanoate metabolism
1. R R  butanediol dehydrogenase, EC 1.1.1.4
   NAD+ + R R 2 3 Butanediol ⇌ H+ + NADH + R Acetoin  (cytosol)
   Genes: WP_040633614.1
2. HCO3 equilibration reaction, EC 4.2.1.1
   CO2 + H2O ⇌ H+ + Bicarbonate  (cytosol)
   Genes: DYB71_RS22235 [WP_003887124_1] or DYB71_RS02295 [WP_003888538_1] (can also be spontaneous)

Aromatic Compounds Degradation, Toluene Pathway
1. Catechol 2 3 dioxygenase, EC 1.13.11.2
   O2 + Catechol → 2-Hydroxymuconate semialdehyde  (cytosol)
   Genes: WP_003887667.1
2. 2 hydroxymuconic semi aldehyde, EC 3.7.1.9
   H2O + 2-Hydroxymuconate semialdehyde → Formate + 2 H+ + 2-Oxopent-4-enoate  (cytosol)
   Genes: DYB71_RS18590 [WP_061482527_1]

Transport, ABC system
1. Choline sulfate ABC transporter
   ATP [cytosol] + H2O [cytosol] + Choline sulfate [periplasm] → ADP [cytosol] + H+ [cytosol] + Phosphate [cytosol] + Choline sulfate [cytosol]
   Genes: DYB71_RS12730 [WP_061481338_1] and DYB71_RS12735 [WP_061481339_1] and WP_082803874.1

Purine metabolism
1. Deoxyadenosine kinase, EC 2.7.1.76
   ATP + Deoxyadenosine → ADP + DAMP + H+  (cytosol)
2. Nucleoside diphosphate kinase  ATPIDP, EC 2.7.4.6
   ATP + IDP → ADP + ITP  (cytosol)
   Genes: ndk [WP_003890495_1]

Secondary transporters
1. 2-dehydro-3-deoxy-D-gluconate transport via proton symport, reversible
   2-Dehydro-3-deoxy-D-gluconate [extracellular space] + H+ [extracellular space] ⇌ 2-Dehydro-3-deoxy-D-gluconate [cytosol] + H+ [cytosol]
2. D sorbitol transport in via proton symport
   H+ [extracellular space] + D-Sorbitol [extracellular space] → H+ [cytosol] + D-Sorbitol [cytosol]

Folate biosynthesis
1. Dihydroneopterin aldolase
   Dihydroneopterin → Glycolaldehyde + 2 Amino 4 hydroxy 6 hydroxymethyl 7 8 dihydropteridine  (cytosol)

UTP/CTP de novo Synthesis
1. DHORD3, EC 1.3.3.1
   (S)-Dihydroorotate + Menaquinone 6 ⇌ Orotate + Menaquinol 6  (cytosol)
   Genes: WP_040634064.1

Riboflavin metabolism
1. GTP cyclohydrolase II
   GTP + 3 H2O → Formate + 2 H+ + Diphosphate + 2 5 Diamino 6 hydroxy 4 5 phosphoribosylamino pyrimidine  (cytosol)
   Genes: DYB71_RS14165 [WP_003890022_1]
2. Diaminohydroxyphosphoribosylaminopyrimidine deaminase
   H+ + H2O + 2 5 Diamino 6 hydroxy 4 5 phosphoribosylamino pyrimidine → 5-Amino-6-(5'-phosphoribosylamino)uracil + Ammonium  (cytosol)
   Genes: ribD [WP_003890017_1]

Methane metabolism
1. Formate dehydrogenase, EC 1.2.1.2
   Formate + NAD+ → CO2 + NADH  (cytosol)
   Genes: fdhD [WP_003890512_1] and DYB71_RS17630 [WP_061481596_1]

Wood Ljungadhl Pathway
1. Formate Dehydrogenase(Ferredoxin dependent)
   CO2 + H+ + Ferredoxin (reduced form 4:2) → Formate + Ferredoxin (oxidized form 4:2)  (cytosol)
   Genes: WP_082803914.1 or WP_082804033.1

Photosynthesis
1. Ferredoxin---NADP+ reductase, EC 1.18.1.2
   H+ + NADP+ + 2 Reduced ferredoxin ⇌ NADPH + 2 Oxidized ferredoxin  (cytosol)
2. Mehler reaction, EC 1.6.3.2
   H+ + NADPH + 0.5 O2 → H2O + NADP+  (cytosol)
   Genes: WP_082805498.1

Respiratory chain
1. FRDO, EC 1.18.1.2
   NADP+ + Reduced ferredoxin ⇌ H+ + NADPH + Oxidized ferredoxin  (cytosol)
   Genes: DYB71_RS17620 [WP_040635682_1] and DYB71_RS17625 [WP_040635685_1]
2. LDH D1
   D-Lactate + Menaquinone 6 → Pyruvate + Menaquinol 6  (cytosol)

One carbon pool by folate
1. Glycine cleavage complex, EC 2.1.2.10
   5,6,7,8-Tetrahydrofolate + S Aminomethyldihydrolipoylprotein → 5,10-Methylenetetrahydrofolate + Ammonium + Dihydrolipolprotein  (cytosol)
   Genes: DYB71_RS12715 [WP_003888341_1] or gcvT [WP_061482879_1]

Glyoxylate Metabolism
1. Glycerate kinase, EC 2.7.1.31
   ATP + (R)-Glycerate → 3-Phospho-D-glycerate + ADP + H+  (cytosol)
   Genes: DYB71_RS10825 [WP_061481851_1]
2. OXACOAL, EC 6.2.1.8
   ATP + CoA + Oxalate → AMP + Oxalyl-CoA + Diphosphate  (cytosol)

Calvin cycle/Pentose phosphate pathway
1. Glyoxalase I; Ni-dependent, EC 4.4.1.5
   (R)-S-Lactoylglutathione ⇌ Reduced glutathione + Methylglyoxal  (cytosol)

Glutathione metabolism
1. Glutathione peridoxase, EC 1.11.1.9
   2 Reduced glutathione + Hydrogen peroxide → Oxidized glutathione + 2 H2O  (cytosol)
   Genes: DYB71_RS03360 [WP_061482348_1]
2. Glutathione hydralase (periplasmic), EC 3.4.19, 3.4.19.13
   Reduced glutathione + H2O → Cys-Gly + L-Glutamate  (cytosol)

Terpenoid backbone biosynthesis
1. Hydroxymethylglutaryl-CoA lyase, EC 4.1.3.4
   Hydroxymethylglutaryl CoA → Acetoacetate + Acetyl-CoA  (cytosol)
   Genes: DYB71_RS08805 [WP_003888718_1] or WP_061482174.1

Channel-type facilitator
1. Potassium transport out via proton antiport
   Potassium [cytosol] + H+ [extracellular space] → H+ [cytosol] + Potassium [extracellular space]
   Genes: mnhG [WP_003887062_1] or DYB71_RS22515 [WP_003887065_1] or DYB71_RS22510 [WP_003887066_1] or DYB71_RS22505 [WP_061480924_1]
2. Nitrite transport, extracellular
   Nitrite [cytosol] → Nitrite [extracellular space]
   Genes: DYB71_RS15965 [WP_061482900_1]

Starch and sucrose metabolism
1. Alpha glucosidase, EC 3.2.1.20
   H2O + Maltose → 2 D-Glucose  (cytosol)
   Genes: DYB71_RS17765 [WP_061481307_1]

Fructose and mannose metabolism
1. Mannose 1 phosphate guanylyltransferase, EC 2.7.7.13
   GTP + H+ + D-Mannose 1-phosphate → GDP-D-mannose + Diphosphate  (cytosol)
   Genes: manB [WP_003886345_1]
2. D sorbitol dehydrogenase  D fructose producing, EC 1.1.1.15
   NAD+ + D-Sorbitol → D-Fructose + H+ + NADH  (cytosol)
   Genes: DYB71_RS04425 [WP_003890079_1] or WP_040633614.1

Inositol phosphate metabolism
1. Myo Inositol 1 phosphate synthase, EC 5.5.1.4
   D-Glucose 6-phosphate → 1D-myo-Inositol 1-phosphate  (cytosol)
   Genes: DYB71_RS25380 [WP_003890893_1] or DYB71_RS12645 [WP_061481330_1]

1 2 Propanediol Catabolism
1. Methylmalonate-semialdehyde dehydrogenase (propanol), EC 1.2.1.87
   CoA + NAD+ + Propanal ⇌ H+ + NADH + Propanoyl-CoA  (cytosol)
   Genes: DYB71_RS06835 [WP_061481936_1]

Inositol Metabolism
1. Methylmalonate-semialdehyde dehydrogenase (malonic semialdehyde), EC 1.2.1.27
   CoA + Malonate semialdehyde + NAD+ → Acetyl-CoA + CO2 + NADH  (cytosol)
   Genes: DYB71_RS21700 [WP_061480867_1] or DYB71_RS06835 [WP_061481936_1]

Sugar Metabolism
1. MOTS
   Maltoheptaose → Maltooligosyltrehalose  (cytosol)
   Genes: treY [WP_061482656_1]
2. MOTH
   H2O + Maltooligosyltrehalose → Maltopentaose + Trehalose  (cytosol)

Energy Metabolism
1. NADH dehydrogenase
   3 H+ [cytosol] + NADH [cytosol] + Ubiquinone [cytosol] → NAD+ [cytosol] + 2 H+ [extracellular space] + Ubiquinol [cytosol]
   Genes: DYB71_RS18225 [WP_003889596_1]
2. Succinate dehydrogenase cytochrome b
   FADH2 + Ubiquinone → FAD + Ubiquinol  (cytosol)
   Genes: DYB71_RS07440 [WP_003886485_1]

Nicotinate and nicotinamide metabolism
1. NAPRTase, EC 2.4.2.11
   H+ + Nicotinate + 5-Phospho-alpha-D-ribose 1-diphosphate → Nicotinate D-ribonucleotide + Diphosphate  (cytosol)
   Genes: DYB71_RS18990 [WP_003889750_1]

Other
1. Ammomnium proton dissociation
   H+ + Ammonia ⇌ Ammonium  (cytosol)
   Genes: none (spontaneous)

Biomass and maintenance functions
1. Nucleoside-triphosphatase (ATP), EC 3.6.4.9
   ATP + H2O → ADP + H+ + Phosphate  (cytosol)
   Genes: rsgA [WP_003886305_1] or DYB71_RS22490 [WP_003887070_1] or dnaK [WP_061482831_1]
2. ATP maintenance requirement, EC 3.6.1.15, 3.6.1.3, 3.6.1.5
   ATP + H2O → ADP + H+ + Phosphate  (cytosol)
   Genes: none (spontaneous)

Nitrite metabolism
1. NTRARz
   Nitrate + Reduced thioredoxin → H2O + Nitrite + Oxidized thioredoxin  (cytosol)
   Genes: ahpC [WP_003887089_1]

Photorespiration/Glyoxylate Degredation
1. Oxalate decarboxylase, EC 4.1.1.2
   H+ + Oxalate → CO2 + Formate  (cytosol)
   Genes: DYB71_RS09850 [WP_061482221_1]

Gluconeogenesis
1. Pyruvate dehydrogenase (lipoamide), EC 1.2.4.1
   H+ + Pyruvate + Lipoamide → CO2 + S-Acetyldihydrolipoamide  (cytosol)
   Genes: lpdA [WP_003887116_1] or (pdhA [WP_003890549_1] and DYB71_RS17870 [WP_061481297_1])
2. Pyruvate dehydrogenase (dihydrolipoamide) reversible, EC 2.3.1.12
   CoA + S-Acetyldihydrolipoamide ⇌ Acetyl-CoA + Dihydrolipoamide  (cytosol)
   Genes: DYB71_RS17865 [WP_061481298_1]

Respiration
1. Polyphosphate kinase
   ATP + Diphosphate → ADP + Inorganic triphosphate  (cytosol)
   Genes: DYB71_RS22200 [WP_003887131_1] or WP_061492340.1
2. Polyphosphate kinase
   ATP + Phosphate → ADP + Diphosphate  (cytosol)
   Genes: DYB71_RS22200 [WP_003887131_1]

CoA Biosynthesis
1. 4'-Phosphopantothenate:L-cysteine ligase, EC 6.3.2.5
   D-4'-Phosphopantothenate + ATP + L-Cysteine → N-((R)-4-Phosphopantothenoyl)-L-cysteine + AMP + H+ + Diphosphate  (cytosol)
   Genes: coaBC [WP_061481204_1]

Vitamin B6 metabolism
1. Pyridoxine oxidase, EC 1.4.3.5
   O2 + Pyridoxine → Hydrogen peroxide + Pyridoxal  (cytosol)
   Genes: WP_040635287.1

Pyridoxine Metabolism
1. Pyridoxal oxidase, EC 1.4.3.5
   2 Hydrogen peroxide + Pyridoxamine → 2 H2O + Ammonium + 0.5 O2 + Pyridoxal  (cytosol)
   Genes: WP_040635287.1

Nucleotides
1. Sulfate adenylyltransferase, EC 2.7.7.4
   ATP + H+ + Sulfate → Adenosine 5'-phosphosulfate + Diphosphate  (cytosol)
   Genes: cysN [WP_003888139_1] and cysD [WP_003888140_1]

Cofactor Metabolism
1. SHCHCS
   Isochorismate + Succinic semialdehyde → 2-Succinyl-6-hydroxy-2,4-cyclohexadiene-1-carboxylate + Pyruvate  (cytosol)
   Genes: menD [WP_061480940_1]
2. SHCHF2
   Fe2+ + Sirohydrochlorin 2 → 2 H+ + Siroheme  (cytosol)
   Genes: cobA [WP_061482838_1]

Oxidoreduction of electron transfer metabolites
1. Succinyl-coA reductase (NADPH), EC 1.2.1.76
   H+ + NADPH + Succinyl-CoA ⇌ CoA + NADP+ + Succinic semialdehyde  (cytosol)
   Genes: DYB71_RS04640 [WP_061483064_1]

Cofactor and Prosthetic Group Metabolism
1. Hydrogen peroxide reductase (thioredoxin), EC 1.11.1.16
   Hydrogen peroxide + Reduced thioredoxin → 2 H2O + Oxidized thioredoxin  (cytosol)
   Genes: DYB71_RS03360 [WP_061482348_1] or (ahpC [WP_003887089_1] and trxA [WP_061482673_1]) or (trxA [WP_003890918_1] and bcp [WP_061481290_1]) or (bcp [WP_061481290_1] and trxA [WP_061482673_1])

Tryptophan metabolism
1. Tryptophan transaminase, EC 2.6.1.27
   2-Oxoglutarate + L-Tryptophan ⇌ L-Glutamate + Indolepyruvate  (cytosol)
   Genes: DYB71_RS16675 [WP_040632479_1]

UREA CYCLE
1. Urease, EC 3.5.1.5
   2 H+ + H2O + Urea → CO2 + 2 Ammonium  (cytosol)
   Genes: DYB71_RS11825 [WP_003891191_1] and DYB71_RS11835 [WP_061482985_1] and DYB71_RS11830 [WP_061482990_1]